Organism: Duganella callida. Proteins placed by automatic annotation (unreviewed entries).

Member: phosphatidylglycerol--prolipoprotein diacylglyceryl transferase (EC 2.5.1.145). Genes: lgt (E4L98_06510, A0A4Y9SQQ0)
  L-cysteinyl-[prolipoprotein] + a 1,2-diacyl-sn-glycero-3-phospho-(1'-sn-glycerol) = an S-1,2-diacyl-sn-glyceryl-L-cysteinyl-[prolipoprotein] + sn-glycerol 1-phosphate + H(+) [RHEA:56712]

Pathway: lipoprotein biosynthesis (diacylglyceryl transfer) (protein modification) in Duganella callida.
